Pathway: Mitophagy - yeast - Paracoccidioides lutzii Pb01
KEGG pathway pbl04139
Organism: Paracoccidioides lutzii Pb01 (Eukaryotes > Fungi > Ascomycetes > Eurotiomycetes)
Projected from a reference pathway through KEGG orthologs, so not all of it need apply to this organism.
Only part of this genome's gene assignments is listed here.
Class: Cellular Processes > Transport and catabolism

Interactions and regulation (reference wiring, genes placed by orthology)
  Sirolimus (JAN/USAN/INN) is linked to PAAG_01410 [MTOR] (relation type not given).
  PAAG_01410 [MTOR] activates the complex of PAAG_08223 [SNRPD3] + PAAG_04853 [SIN3A].
  PAAG_04020 indirectly activates PAAG_05293 [PBS2].
  PAAG_05293 [PBS2] activates PAAG_00535 [P38] by phosphorylation.
  PAAG_00535 [P38] indirectly activates PAAG_04743 [CSNK2A]/PAAG_02831 [CSNK2B]/PAAG_04396 [CSNK2B].
  PAAG_01808 [MKK1_2] activates PAAG_06948 [MAPK7] by phosphorylation.
  PAAG_05444 [MDM12] activates PAAG_01761 [DNM1L].

Genes
  PAAG_05999: phosphatidylinositol-4-phosphate 5-kinase its3 [K00889; EC 2.7.1.68]
  PAAG_02528: DNA polymerase gamma [K02332; EC 2.7.7.7]
  PAAG_02441: protein kinase C [K02677; EC 2.7.11.13]
  PAAG_04743: casein kinase II subunit alpha [K03097; EC 2.7.11.1]
  PAAG_02831: casein kinase II subunit beta-2 [K03115]
  PAAG_04396: casein kinase II subunit beta-1 [K03115]
  PAAG_00535: mitogen-activated protein kinase HOG1 [K04441; EC 2.7.11.24]
  PAAG_06948: mitogen-activated protein kinase MKC1 [K04464; EC 2.7.11.24]
  PAAG_01410: phosphatidylinositol 3-kinase tor2 [K07203; EC 2.7.11.1]
  PAAG_03282: autophagy-related protein 1 [K08269; EC 2.7.11.1]
  PAAG_01808: MAP kinase kinase MKK1\/SSP32 [K08294; EC 2.7.12.2]
  PAAG_08012: Microtubule associated protein [K08341]
  PAAG_08223: hypothetical protein [K11088]
  PAAG_05293: protein kinase wis1 [K11227; EC 2.7.12.2]
  PAAG_04020 (PAAG_11788): osomolarity two-component system, response regulator SSK1 [K11233]
  PAAG_04853: hypothetical protein [K11644]
  PAAG_07978: hypothetical protein [K11841; EC 3.4.19.12]
  PAAG_01761: dynamin-A [K17065; EC 3.6.5.5]
  PAAG_05444: mitochondrial inheritance component mdm12 [K17765]
  PAAG_05325: phosphatase 2c [K19708; EC 3.1.3.16, 3.1.3.43]
